MapMan bin: Chromatin organisation > histone chaperone activities > CAF1 histone chaperone complex > component CAF1a/FAS1
Species: Tripterygium wilfordii
Database: MapMan bin assignment (PLAZA 5.0)
Identifier: 12.2.1.1
Parent bin: Chromatin organisation > histone chaperone activities > CAF1 histone chaperone complex

Genes assigned to this bin (2):
- TWI36G1346
- TWI18G0231
